# Ubiquinone and other terpenoid-quinone biosynthesis - Rickettsia akari
KEGG pathway rak00130
Organism: Rickettsia akari (Prokaryotes > Bacteria > Alphaproteobacteria > Rickettsia)
The steps and any description are KEGG's general ones. This genome's genes are matched to them by orthology.
Class: Metabolism > Metabolism of cofactors and vitamins

Ubiquinone (UQ), also called coenzyme Q, and plastoquinone (PQ) are electron carriers in oxidative phosphorylation and photosynthesis, respectively. The quinoid nucleus of ubiquinone is derived from the shikimate pathway; 4-hydroxybenzoate is directly formed from chorismate in bacteria, while it can be formed from either chorismate or tyrosine in yeast. The following biosynthesis of terpenoid moiety involves reactions of prenylation, decarboxylation, and three hydroxylations alternating with three methylations. The order of these reactions are somewhat different between bacteria and yeast. Phylloquinone (vitamin K1), menaquinone (vitamin K2), and tocopherol (vitamin E) are fat-soluble vitamins. Phylloquinone is a compound present in all photosynthetic plants serving as a cofactor for photosystem I-mediated electron transport. Menaquinone is an obligatory component of the electron-transfer pathway in bacteria.

## Ubiquinone biosynthesis, prokaryotes, chorismate (+ polyprenyl-PP) => ubiquinol (module M00117, partly present)
Step 1: Chorismate <=> 4-Hydroxybenzoate. Reaction R01302. No gene is listed for this step.
Step 2: 4-Hydroxybenzoate + all-trans-Polyprenyl diphosphate => 4-Hydroxy-3-polyprenylbenzoate. all-trans-Polyprenyl diphosphate + 4-Hydroxybenzoate <=> 4-Hydroxy-3-polyprenylbenzoate + Diphosphate (R05000, EC 2.5.1.39). Catalysed by 4-hydroxybenzoate polyprenyltransferase: ubiA (A1C_05345).
Step 3: 4-Hydroxy-3-polyprenylbenzoate => 2-Polyprenylphenol. 2-Polyprenylphenol + CO2 <=> 4-Hydroxy-3-polyprenylbenzoate (R04985, EC 4.1.1.98). Catalysed by 4-hydroxy-3-polyprenylbenzoate decarboxylase: A1C_06335; flavin prenyltransferase: A1C_04005.
Step 4: 2-Polyprenylphenol => 2-Polyprenyl-6-hydroxyphenol. Reaction R08768. No gene is listed for this step.
Step 5: 2-Polyprenyl-6-hydroxyphenol => 2-Polyprenyl-6-methoxyphenol. 2-Polyprenyl-6-hydroxyphenol + S-Adenosyl-L-methionine <=> 2-Polyprenyl-6-methoxyphenol + S-Adenosyl-L-homocysteine (R08769, EC 2.1.1.222). Catalysed by 2-polyprenyl-6-hydroxyphenyl methylase / 3-demethylubiquinone-9 3-methyltransferase: A1C_04890.
Step 6: 2-Polyprenyl-6-methoxyphenol => 2-Methoxy-6-all-trans-polyprenyl-1,4-benzoquinol. 2-Polyprenyl-6-methoxyphenol + Oxygen <=> 2-Methoxy-6-all-trans-polyprenyl-1,4-benzoquinol + H2O (R12658, EC 1.14.13.-). Catalysed by 2-octaprenyl-6-methoxyphenol hydroxylase: A1C_04350.
Step 7: 2-Methoxy-6-all-trans-polyprenyl-1,4-benzoquinol => 5-Methoxy-2-methyl-3-(all-trans-polyprenyl)benzene-1,4-diol. S-Adenosyl-L-methionine + 2-Methoxy-6-all-trans-polyprenyl-1,4-benzoquinol <=> S-Adenosyl-L-homocysteine + 5-Methoxy-2-methyl-3-(all-trans-polyprenyl)benzene-1,4-diol (R09737, EC 2.1.1.201). Catalysed by demethylmenaquinone methyltransferase / 2-methoxy-6-polyprenyl-1,4-benzoquinol methylase: ubiE (A1C_05265).
Step 8: 5-Methoxy-2-methyl-3-(all-trans-polyprenyl)benzene-1,4-diol => 3-Demethylubiquinol. 5-Methoxy-2-methyl-3-(all-trans-polyprenyl)benzene-1,4-diol + Reduced acceptor + Oxygen <=> 3-Demethylubiquinol + Acceptor + H2O (R12067, EC 1.14.99.60). Catalysed by 3-demethoxyubiquinol 3-hydroxylase: A1C_01360.
Step 9: 3-Demethylubiquinol => Ubiquinol. S-Adenosyl-L-methionine + 3-Demethylubiquinol <=> S-Adenosyl-L-homocysteine + Ubiquinol (R12657, EC 2.1.1.64). Catalysed by 2-polyprenyl-6-hydroxyphenyl methylase / 3-demethylubiquinone-9 3-methyltransferase: A1C_04890.

## Further reactions
Demethylmenaquinol => Menaquinol. Demethylmenaquinol + S-Adenosyl-L-methionine <=> Menaquinol + S-Adenosyl-L-homocysteine (R09736, EC 2.1.1.163). Catalysed by demethylmenaquinone methyltransferase / 2-methoxy-6-polyprenyl-1,4-benzoquinol methylase: ubiE.
Links 2-Polyprenyl-3-methyl-6-methoxy-1,4-benzoquinone and 2-Polyprenyl-3-methyl-5-hydroxy-6-methoxy-1,4-benzoquinone. 2-Polyprenyl-3-methyl-6-methoxy-1,4-benzoquinone + Reduced acceptor + Oxygen <=> 2-Polyprenyl-3-methyl-5-hydroxy-6-methoxy-1,4-benzoquinone + Acceptor + H2O (R08775, EC 1.14.13.-). Catalysed by 3-demethoxyubiquinol 3-hydroxylase: A1C_01360.
2-Polyprenyl-6-methoxyphenol + Oxygen <=> 2-Polyprenyl-6-methoxy-1,4-benzoquinone + H2O (R08773, EC 1.14.13.-). Catalysed by 2-octaprenyl-6-methoxyphenol hydroxylase: A1C_04350.
2-Polyprenyl-6-methoxy-1,4-benzoquinone + S-Adenosyl-L-methionine <=> 2-Polyprenyl-3-methyl-6-methoxy-1,4-benzoquinone + S-Adenosyl-L-homocysteine (R08774). Catalysed by demethylmenaquinone methyltransferase / 2-methoxy-6-polyprenyl-1,4-benzoquinol methylase: ubiE.
